MapMan bin: Chromatin organisation > organelle machinery
Species: Musa acuminata
Database: MapMan bin assignment (PLAZA 5.0)
Identifier: 12.6
Parent bin: Chromatin organisation
Child terms with annotated genes: Chromatin organisation > organelle machinery > SWI-B chromatin-remodeling complexes (7); Chromatin organisation > organelle machinery > plastid nucleoid-associated activities (2)

Chromatin organisation > organelle machinery > SWI-B chromatin-remodeling complexes (7):
Ma03_g13560, Ma03_g31400, Ma04_g05750, Ma04_g12450, Ma07_g17100, Ma07_g27870, Ma10_g18090

Chromatin organisation > organelle machinery > plastid nucleoid-associated activities (2):
Ma08_g00350 Ma08_g34540
